Oxidoreductases: acting on paired donors, with incorporation or reduction of molecular oxygen. The oxygen incorporated need not be derived from O2 (EC 1.14) in the metabolic network rhea_STRCO of Streptomyces coelicolor (strain ATCC BAA-471 / A3(2) / M145)

- ectoine hydroxylase: 5-hydroxyectoine + CO2 + succinate <=> L-ectoine + 2-oxoglutarate + O2 [generic compartment 1]. Genes: SCI39.14. EC 1.14.11.55
- L-asparagine oxygenase: L-asparagine + 2-oxoglutarate + O2 <=> CO2 + succinate + (2S,3S)-3-hydroxyasparagine [generic compartment 1]. Genes: SCE29.05c. EC 1.14.11.39
- biflaviolin synthase: 2 oxidized [2Fe-2S]-[ferredoxin] + 3,3'-biflaviolin + 2 H2O <=> 2 reduced [2Fe-2S]-[ferredoxin] + 2 flaviolin + O2 [generic compartment 1]. Genes: SCO6998 or SCO1207. EC 1.14.19.69
- biflaviolin synthase: 2 oxidized [2Fe-2S]-[ferredoxin] + 3,8'-biflaviolin + 2 H2O <=> 2 reduced [2Fe-2S]-[ferredoxin] + 2 flaviolin + O2 [generic compartment 1]. Genes: SCO6998 or SCO1207. EC 1.14.19.69
- epi-isozizaene 5-monooxygenase: 4 oxidized [2Fe-2S]-[ferredoxin] + albaflavenone + 3 H2O <=> 4 reduced [2Fe-2S]-[ferredoxin] + (+)-epi-isozizaene + 2 O2 [generic compartment 1]. Genes: SCO5223. EC 1.14.15.39
